A KEGG organism pathway
Organism: Afipia carboxidovorans OM4 (Prokaryotes > Bacteria > Alphaproteobacteria > Afipia)
Genes are placed on KEGG's reference pathway by orthology. The organism may not use every step.

## Reaction sequence 1
1) Acetyl-CoA <=> Acetyl phosphate. Acetyl-CoA + Orthophosphate <=> CoA + Acetyl phosphate (R00230, EC 2.3.1.8). Catalysed by phosphate acetyltransferase: OCA4_c13270, pta (OCA4_c30340).
2) Acetyl phosphate <=> Acetate. ATP + Acetate <=> ADP + Acetyl phosphate (R00315, EC 2.7.2.1). Catalysed by acetate kinase: ackA (OCA4_c30330).

## Further reactions
  Sulfoacetaldehyde => Acetyl phosphate + Sulfite. Sulfoacetaldehyde + Orthophosphate <=> Acetyl phosphate + Sulfite (R05651, EC 2.3.3.15). Catalysed by sulfoacetaldehyde acetyltransferase: OCA4_c13290.
  Sulfoacetyl-CoA => Sulfoacetaldehyde. Sulfoacetaldehyde + CoA + NADP+ <=> Sulfoacetyl-CoA + NADPH + H+ (R09557, EC 1.2.1.81). Catalysed by sulfoacetaldehyde dehydrogenase: sucD1 (OCA4_c13340).
  Taurine => 5-L-Glutamyl-taurine. (5-L-Glutamyl)-peptide + Taurine <=> Peptide + 5-L-Glutamyl-taurine (R01687, EC 2.3.2.2). Catalysed by gamma-glutamyltranspeptidase / glutathione hydrolase: ggt1 (OCA4_c01880), ggt2 (OCA4_c07590).

This pathway is Taurine and hypotaurine metabolism - Afipia carboxidovorans OM4.
KEGG pathway oco00430
Class: Metabolism > Metabolism of other amino acids

## Modules complete in this genome
  Phosphate acetyltransferase-acetate kinase pathway, acetyl-CoA => acetate (M00579)
